Organism: Avicennia marina
Source: MapMan bin assignment (PLAZA 5.0)

Genes assigned to this bin (3):
- MSTRG.12736
- MSTRG.17951
- MSTRG.22042

MapMan bin: Protein biosynthesis > ribosome biogenesis > large ribosomal subunit (LSU) > LSU proteome > component RPL5
Identifier: 17.1.2.1.3
Parent bin: Protein biosynthesis > ribosome biogenesis > large ribosomal subunit (LSU) > LSU proteome
